Pathway: Pyruvate metabolism - Shouchella lehensis
KEGG pathway ble00620
Organism: Shouchella lehensis (Prokaryotes > Bacteria > Bacilli > Shouchella)
Projected from a reference pathway through KEGG orthologs, so not all of it need apply to this organism.
Class: Metabolism > Carbohydrate metabolism

[Pyruvate oxidation, pyruvate => acetyl-CoA (module M00307, complete in this genome)]
Step 1: Pyruvate + Thiamin diphosphate => 2-(alpha-Hydroxyethyl)thiamine diphosphate. Pyruvate + Thiamin diphosphate <=> 2-(alpha-Hydroxyethyl)thiamine diphosphate + CO2 (R00014, EC 1.2.4.1). Catalysed by pyruvate dehydrogenase E1 component subunit alpha: BleG1_2402; pyruvate dehydrogenase E1 component subunit beta: BleG1_2401.
Step 2: 2-(alpha-Hydroxyethyl)thiamine diphosphate + Enzyme N6-(lipoyl)lysine <=> [Dihydrolipoyllysine-residue acetyltransferase] S-acetyldihydrolipoyllysine + Thiamin diphosphate (R03270, EC 1.2.4.1). Catalysed by pyruvate dehydrogenase E1 component subunit alpha: BleG1_2402; pyruvate dehydrogenase E1 component subunit beta: BleG1_2401.
Step 3: [Dihydrolipoyllysine-residue acetyltransferase] S-acetyldihydrolipoyllysine <=> Acetyl-CoA + Enzyme N6-(dihydrolipoyl)lysine. Acetyl-CoA + Enzyme N6-(dihydrolipoyl)lysine <=> CoA + [Dihydrolipoyllysine-residue acetyltransferase] S-acetyldihydrolipoyllysine (R02569, EC 2.3.1.12). Catalysed by pyruvate dehydrogenase E2 component (dihydrolipoyllysine-residue acetyltransferase): BleG1_2400.
* Alternative to steps 1-3: Pyruvate => Acetyl-CoA. Pyruvate + CoA + NAD+ <=> Acetyl-CoA + CO2 + NADH + H+ (R00209, EC 1.2.1.104). Catalysed by pyruvate dehydrogenase E1 component subunit alpha: BleG1_2402; pyruvate dehydrogenase E1 component subunit beta: BleG1_2401; dihydrolipoyl dehydrogenase: BleG1_2399, BleG1_2431; pyruvate dehydrogenase E2 component (dihydrolipoyllysine-residue acetyltransferase): BleG1_2400.
Step 4: Enzyme N6-(dihydrolipoyl)lysine <=> Enzyme N6-(lipoyl)lysine. Enzyme N6-(dihydrolipoyl)lysine + NAD+ <=> Enzyme N6-(lipoyl)lysine + NADH + H+ (R07618, EC 1.8.1.4). Catalysed by dihydrolipoyl dehydrogenase: BleG1_2399, BleG1_2431.

[Phosphate acetyltransferase-acetate kinase pathway, acetyl-CoA => acetate (module M00579, complete in this genome)]
Step 1: Acetyl-CoA <=> Acetyl phosphate. Acetyl-CoA + Orthophosphate <=> CoA + Acetyl phosphate (R00230, EC 2.3.1.8). Catalysed by phosphate acetyltransferase: BleG1_3770.
Step 2: Acetyl phosphate <=> Acetate. ATP + Acetate <=> ADP + Acetyl phosphate (R00315, EC 2.7.2.1). Catalysed by acetate kinase: BleG1_2733.

[Further reactions]
* Oxaloacetate <=> (S)-Malate. (S)-Malate + NAD+ <=> Oxaloacetate + NADH + H+ (R00342, EC 1.1.1.37). Catalysed by malate dehydrogenase: BleG1_2707.
* Phosphoenolpyruvate => Pyruvate. ATP + Pyruvate <=> ADP + Phosphoenolpyruvate (R00200, EC 2.7.1.40). Catalysed by pyruvate kinase: BleG1_2711.
* Acetyl phosphate => Acetate. Acetyl phosphate + H2O <=> Acetate + Orthophosphate (R00317, EC 3.6.1.7). Catalysed by acylphosphatase: BleG1_2121.
* Acetate <=> Acetyl adenylate. ATP + Acetate <=> Diphosphate + Acetyl adenylate (R00316, EC 6.2.1.1). Catalysed by acetyl-CoA synthetase: BleG1_2751, BleG1_0916.
* Acetyl adenylate <=> Acetyl-CoA. Acetyl adenylate + CoA <=> AMP + Acetyl-CoA (R00236, EC 6.2.1.1). Catalysed by acetyl-CoA synthetase: BleG1_2751, BleG1_0916.
* Acetyl-CoA => Acetoacetyl-CoA. 2 Acetyl-CoA <=> CoA + Acetoacetyl-CoA (R00238, EC 2.3.1.9). Catalysed by acetyl-CoA C-acetyltransferase: BleG1_3750, BleG1_1901, BleG1_0516.
* (S)-Malate <=> Pyruvate. (S)-Malate + NAD+ <=> Pyruvate + CO2 + NADH + H+ (R00214, EC 1.1.1.38). Catalysed by malate dehydrogenase (oxaloacetate-decarboxylating): BleG1_3844, BleG1_2716.
* Pyruvate => Oxaloacetate. ATP + Pyruvate + HCO3- <=> ADP + Orthophosphate + Oxaloacetate (R00344, EC 6.4.1.1). Catalysed by pyruvate carboxylase: BleG1_2378.
* Acetyl-CoA => Malonyl-CoA. ATP + Acetyl-CoA + HCO3- <=> ADP + Orthophosphate + Malonyl-CoA (R00742, EC 6.4.1.2). Catalysed by acetyl-CoA carboxylase, biotin carboxylase subunit: BleG1_2447, BleG1_1321; acetyl-CoA carboxylase carboxyl transferase subunit alpha: BleG1_2713; acetyl-CoA carboxylase carboxyl transferase subunit beta: BleG1_2714; acetyl-CoA carboxylase biotin carboxyl carrier protein: BleG1_2448, BleG1_1322.
* Acetyl-CoA => alpha-Isopropylmalate. alpha-Isopropylmalate + CoA <=> Acetyl-CoA + 3-Methyl-2-oxobutanoic acid + H2O (R01213, EC 2.3.3.13). Catalysed by 2-isopropylmalate synthase: BleG1_2632.
* (R)-Lactate => Pyruvate. (R)-Lactate + 2 Ferricytochrome c <=> Pyruvate + 2 Ferrocytochrome c + 2 H+ (R00197, EC 1.1.2.4). Catalysed by D-lactate dehydrogenase (cytochrome): BleG1_1899.
* Oxaloacetate <=> Phosphoenolpyruvate. ATP + Oxaloacetate <=> ADP + Phosphoenolpyruvate + CO2 (R00341, EC 4.1.1.49). Catalysed by phosphoenolpyruvate carboxykinase (ATP): BleG1_2794.
* Phosphoenolpyruvate => Pyruvate. Nucleoside triphosphate + Pyruvate <=> NDP + Phosphoenolpyruvate (R02320, EC 2.7.1.40). Catalysed by pyruvate kinase: BleG1_2711.
* (S)-Malate <=> Fumarate. (S)-Malate <=> Fumarate + H2O (R01082, EC 4.2.1.2). Catalysed by fumarate hydratase, class II: BleG1_1553.
* (S)-Malate <=> Oxaloacetate. (S)-Malate + FAD <=> Oxaloacetate + FADH2 (R01257, EC 1.1.5.4). Catalysed by malate dehydrogenase (quinone): BleG1_3940.
* Ethanol <=> Acetaldehyde. Ethanol + NADP+ <=> Acetaldehyde + NADPH + H+ (R00746, EC 1.1.1.2). Catalysed by alcohol dehydrogenase (NADP+): BleG1_0311.
* Acetaldehyde <=> Acetate. Acetaldehyde + NAD+ + H2O <=> Acetate + NADH + H+ (R00710, EC 1.2.1.3). Catalysed by aldehyde dehydrogenase (NAD+): BleG1_3881, BleG1_1169.
* Acetaldehyde <=> Acetate. Acetaldehyde + NADP+ + H2O <=> Acetate + NADPH + H+ (R00711, EC 1.2.1.-). Catalysed by aldehyde dehydrogenase: BleG1_1074.
* Ethanol <=> Acetaldehyde. Ethanol + NAD+ <=> Acetaldehyde + NADH + H+ (R00754, EC 1.1.1.1). Catalysed by S-(hydroxymethyl)glutathione dehydrogenase / alcohol dehydrogenase: BleG1_0250.
* (R)-S-Lactoylglutathione => (R)-Lactate. (R)-S-Lactoylglutathione + H2O <=> Glutathione + (R)-Lactate (R01736, EC 3.1.2.6). Catalysed by hydroxyacylglutathione hydrolase: BleG1_2478, BleG1_1924.
* Methylglyoxal => Pyruvate. Methylglyoxal + NAD+ + H2O <=> Pyruvate + NADH + H+ (R00203, EC 1.2.1.22). Catalysed by lactaldehyde dehydrogenase / glycolaldehyde dehydrogenase: BleG1_0166.
* (S)-Lactaldehyde => (S)-Lactate. (S)-Lactaldehyde + NAD+ + H2O <=> (S)-Lactate + NADH + H+ (R01446, EC 1.2.1.22). Catalysed by lactaldehyde dehydrogenase / glycolaldehyde dehydrogenase: BleG1_0166.
* (R)-S-Lactoylglutathione <=> Methylglyoxal. (R)-S-Lactoylglutathione <=> Glutathione + Methylglyoxal (R02530, EC 4.4.1.5). Catalysed by lactoylglutathione lyase: BleG1_3537.

[Other genes on the map]
* BleG1_4080: 2-ketogluconate reductase [K00090; EC 1.1.1.79, 1.1.1.81, 1.1.1.215]

[Modules complete in this genome]
* Phosphate acetyltransferase-acetate kinase pathway, acetyl-CoA => acetate (M00579)
* Pyruvate oxidation, pyruvate => acetyl-CoA (M00307)
